A KEGG organism pathway
Organism: Osmerus eperlanus (European smelt) (Eukaryotes > Animals > Fishes > other Teleostei)
The steps and any description are KEGG's general ones. This genome's genes are matched to them by orthology.

## Reaction sequence 1
(1) (6Z,9Z,12Z,15Z,18Z,21Z)-Tetracosahexaenoyl-CoA => (2E,6Z,9Z,12Z,15Z,18Z,21Z)-Tetracosaheptaenoyl-CoA. (6Z,9Z,12Z,15Z,18Z,21Z)-Tetracosahexaenoyl-CoA + Oxygen <=> (2E,6Z,9Z,12Z,15Z,18Z,21Z)-Tetracosaheptaenoyl-CoA + Hydrogen peroxide (R07934, EC 1.3.3.6). Catalysed by acyl-CoA oxidase: acox1 (134008818), acox3 (134009519).
(2) (2E,6Z,9Z,12Z,15Z,18Z,21Z)-Tetracosaheptaenoyl-CoA => (3R,6Z,9Z,12Z,15Z,18Z,21Z)-3-Hydroxytetracosahexaenoyl-CoA. (3R,6Z,9Z,12Z,15Z,18Z,21Z)-3-Hydroxytetracosahexaenoyl-CoA <=> (2E,6Z,9Z,12Z,15Z,18Z,21Z)-Tetracosaheptaenoyl-CoA + H2O (R07935, EC 4.2.1.119). Catalysed by (3R)-3-hydroxyacyl-CoA dehydrogenase / 3a,7a,12a-trihydroxy-5b-cholest-24-enoyl-CoA hydratase / enoyl-CoA hydratase 2: hsd17b4 (134015428).
(3) (3R,6Z,9Z,12Z,15Z,18Z,21Z)-3-Hydroxytetracosahexaenoyl-CoA => (6Z,9Z,12Z,15Z,18Z,21Z)-3-Oxotetracosahexaenoyl-CoA. (3R,6Z,9Z,12Z,15Z,18Z,21Z)-3-Hydroxytetracosahexaenoyl-CoA + NAD+ <=> (6Z,9Z,12Z,15Z,18Z,21Z)-3-Oxotetracosahexaenoyl-CoA + NADH + H+ (R07936, EC 1.1.1.-). Catalysed by (3R)-3-hydroxyacyl-CoA dehydrogenase / 3a,7a,12a-trihydroxy-5b-cholest-24-enoyl-CoA hydratase / enoyl-CoA hydratase 2: hsd17b4.
(4) (6Z,9Z,12Z,15Z,18Z,21Z)-3-Oxotetracosahexaenoyl-CoA => (4Z,7Z,10Z,13Z,16Z,19Z)-Docosahexaenoyl-CoA. (4Z,7Z,10Z,13Z,16Z,19Z)-Docosahexaenoyl-CoA + Acetyl-CoA <=> CoA + (6Z,9Z,12Z,15Z,18Z,21Z)-3-Oxotetracosahexaenoyl-CoA (R07937, EC 2.3.1.176). Catalysed by sterol carrier protein 2: scp2a (134035987).
(5) New starting compound: (6Z,9Z,12Z,15Z,18Z)-Tetracosapentaenoyl-CoA => (2E,6Z,9Z,12Z,15Z,18Z)-Tetracosahexaenoyl-CoA. (6Z,9Z,12Z,15Z,18Z)-Tetracosapentaenoyl-CoA + Oxygen <=> (2E,6Z,9Z,12Z,15Z,18Z)-Tetracosahexaenoyl-CoA + Hydrogen peroxide (R07950, EC 1.3.3.6). Catalysed by acyl-CoA oxidase: acox1, acox3.
(6) (2E,6Z,9Z,12Z,15Z,18Z)-Tetracosahexaenoyl-CoA => (3R,6Z,9Z,12Z,15Z,18Z)-3-Hydroxytetracosapentaenoyl-CoA. (3R,6Z,9Z,12Z,15Z,18Z)-3-Hydroxytetracosapentaenoyl-CoA <=> (2E,6Z,9Z,12Z,15Z,18Z)-Tetracosahexaenoyl-CoA + H2O (R07951, EC 4.2.1.119). Catalysed by (3R)-3-hydroxyacyl-CoA dehydrogenase / 3a,7a,12a-trihydroxy-5b-cholest-24-enoyl-CoA hydratase / enoyl-CoA hydratase 2: hsd17b4.
(7) (3R,6Z,9Z,12Z,15Z,18Z)-3-Hydroxytetracosapentaenoyl-CoA => (6Z,9Z,12Z,15Z,18Z)-3-Oxotetracosapentaenoyl-CoA. (3R,6Z,9Z,12Z,15Z,18Z)-3-Hydroxytetracosapentaenoyl-CoA + NAD+ <=> (6Z,9Z,12Z,15Z,18Z)-3-Oxotetracosapentaenoyl-CoA + NADH + H+ (R07952, EC 1.1.1.-). Catalysed by (3R)-3-hydroxyacyl-CoA dehydrogenase / 3a,7a,12a-trihydroxy-5b-cholest-24-enoyl-CoA hydratase / enoyl-CoA hydratase 2: hsd17b4.
(8) (6Z,9Z,12Z,15Z,18Z)-3-Oxotetracosapentaenoyl-CoA => (4Z,7Z,10Z,13Z,16Z)-Docosapentaenoyl-CoA. (4Z,7Z,10Z,13Z,16Z)-Docosapentaenoyl-CoA + Acetyl-CoA <=> CoA + (6Z,9Z,12Z,15Z,18Z)-3-Oxotetracosapentaenoyl-CoA (R07953, EC 2.3.1.176). Catalysed by sterol carrier protein 2: scp2a.

## Further reactions
* (4Z,7Z,10Z,13Z,16Z,19Z)-Docosahexaenoyl-CoA => (4Z,7Z,10Z,13Z,16Z,19Z)-Docosahexaenoic acid. (4Z,7Z,10Z,13Z,16Z,19Z)-Docosahexaenoyl-CoA + H2O <=> CoA + (4Z,7Z,10Z,13Z,16Z,19Z)-Docosahexaenoic acid (R08180, EC 3.1.2.2). Catalysed by acyl-coenzyme A thioesterase 1/2/4: 134021250, acot20 (134024475).
* Palmitoyl-CoA => Hexadecanoic acid. Palmitoyl-CoA + H2O <=> CoA + Hexadecanoic acid (R01274, EC 3.1.2.2). Catalysed by acyl-coenzyme A thioesterase 1/2/4: 134021250, acot20; acyl-coenzyme A thioesterase 7: acot7 (134019089).
* Palmitoyl-CoA => 3-Oxostearoyl-CoA + CO2 + CoA. Malonyl-CoA + Palmitoyl-CoA <=> 3-Oxostearoyl-CoA + CoA + CO2 (R07758, EC 2.3.1.199). Catalysed by elongation of very long chain fatty acids protein 6: 134022245, 134031042.
* 3-Oxostearoyl-CoA + NADPH + H+ => NADP+ + 3-Hydroxyoctadecanoyl-CoA. 3-Oxostearoyl-CoA + NADPH + H+ <=> 3-Hydroxyoctadecanoyl-CoA + NADP+ (R07759, EC 1.1.1.330). Catalysed by 17beta-estradiol 17-dehydrogenase / very-long-chain 3-oxoacyl-CoA reductase: hsd17b12a (134021364), hsd17b12b (134027846), hsd20b2 (134039537).
* 3-Hydroxyoctadecanoyl-CoA => (2E)-Octadecenoyl-CoA. 3-Hydroxyoctadecanoyl-CoA <=> (2E)-Octadecenoyl-CoA + H2O (R07760, EC 4.2.1.134). Catalysed by very-long-chain (3R)-3-hydroxyacyl-CoA dehydratase: hacd4 (134009867), hacd2 (134017391), hacd3 (134021490), 134027783, hacd1 (134034711).
* NADPH + H+ + (2E)-Octadecenoyl-CoA => Stearoyl-CoA. (2E)-Octadecenoyl-CoA + NADPH + H+ <=> Stearoyl-CoA + NADP+ (R07761, EC 1.3.1.93). Catalysed by very-long-chain enoyl-CoA reductase: tecra (134010235), tecrb (134016263), tecrl2a (134034786), 134036825.
* Oleoyl-CoA => (9Z)-Octadecenoic acid. Oleoyl-CoA + H2O <=> CoA + (9Z)-Octadecenoic acid (R08176, EC 3.1.2.2). Catalysed by acyl-coenzyme A thioesterase 1/2/4: 134021250, acot20; acyl-coenzyme A thioesterase 7: acot7.
* Linoleoyl-CoA => gamma-Linolenoyl-CoA. Linoleoyl-CoA + 2 Ferrocytochrome b5 + Oxygen + 2 H+ <=> gamma-Linolenoyl-CoA + 2 Ferricytochrome b5 + 2 H2O (R03814, EC 1.14.19.3). Catalysed by acyl-CoA 6-desaturase (Delta-6 desaturase): fads2 (134021523).
* gamma-Linolenoyl-CoA => (6Z,9Z,12Z)-Octadecatrienoic acid. gamma-Linolenoyl-CoA + H2O <=> CoA + (6Z,9Z,12Z)-Octadecatrienoic acid (R08181, EC 3.1.2.2). Catalysed by acyl-coenzyme A thioesterase 1/2/4: 134021250, acot20; acyl-coenzyme A thioesterase 7: acot7.
* Linoleoyl-CoA => Linoleate. Linoleoyl-CoA + H2O <=> CoA + Linoleate (R08177, EC 3.1.2.2). Catalysed by acyl-coenzyme A thioesterase 1/2/4: 134021250, acot20; acyl-coenzyme A thioesterase 7: acot7.
* (9Z,12Z,15Z)-Octadecatrienoyl-CoA => (6Z,9Z,12Z,15Z)-Octadecatetraenoyl-CoA. (9Z,12Z,15Z)-Octadecatrienoyl-CoA + 2 Ferrocytochrome b5 + Oxygen + 2 H+ <=> (6Z,9Z,12Z,15Z)-Octadecatetraenoyl-CoA + 2 Ferricytochrome b5 + 2 H2O (R07933, EC 1.14.19.3). Catalysed by acyl-CoA 6-desaturase (Delta-6 desaturase): fads2.
* (9Z,12Z,15Z)-Octadecatrienoyl-CoA => (9Z,12Z,15Z)-Octadecatrienoic acid. (9Z,12Z,15Z)-Octadecatrienoyl-CoA + H2O <=> CoA + (9Z,12Z,15Z)-Octadecatrienoic acid (R08178, EC 3.1.2.2). Catalysed by acyl-coenzyme A thioesterase 1/2/4: 134021250, acot20; acyl-coenzyme A thioesterase 7: acot7.
* Oleoyl-CoA => (6Z,9Z)-Octadecadienoyl-CoA. Oleoyl-CoA + 2 Ferrocytochrome b5 + Oxygen + 2 H+ <=> (6Z,9Z)-Octadecadienoyl-CoA + 2 Ferricytochrome b5 + 2 H2O (R12167, EC 1.14.19.3). Catalysed by acyl-CoA 6-desaturase (Delta-6 desaturase): fads2.
* Stearoyl-CoA => Octadecanoic acid. Stearoyl-CoA + H2O <=> CoA + Octadecanoic acid (R08174, EC 3.1.2.2). Catalysed by acyl-coenzyme A thioesterase 1/2/4: 134021250, acot20; acyl-coenzyme A thioesterase 7: acot7.
* Eicosanoyl-CoA => Icosanoic acid. Eicosanoyl-CoA + H2O <=> CoA + Icosanoic acid (R08175, EC 3.1.2.2). Catalysed by acyl-coenzyme A thioesterase 1/2/4: 134021250, acot20.
* (9Z,12Z,15Z,18Z,21Z)-Tetracosapentaenoyl-CoA => (6Z,9Z,12Z,15Z,18Z,21Z)-Tetracosahexaenoyl-CoA. (9Z,12Z,15Z,18Z,21Z)-Tetracosapentaenoyl-CoA + 2 Ferrocytochrome b5 + Oxygen + 2 H+ <=> (6Z,9Z,12Z,15Z,18Z,21Z)-Tetracosahexaenoyl-CoA + 2 Ferricytochrome b5 + 2 H2O (R11110, EC 1.14.19.3). Catalysed by acyl-CoA 6-desaturase (Delta-6 desaturase): fads2.
* (9Z,12Z,15Z,18Z)-Tetracosatetraenoyl-CoA => (6Z,9Z,12Z,15Z,18Z)-Tetracosapentaenoyl-CoA. (9Z,12Z,15Z,18Z)-Tetracosatetraenoyl-CoA + 2 Ferrocytochrome b5 + Oxygen + 2 H+ <=> (6Z,9Z,12Z,15Z,18Z)-Tetracosapentaenoyl-CoA + 2 Ferricytochrome b5 + 2 H2O (R11111, EC 1.14.19.3). Catalysed by acyl-CoA 6-desaturase (Delta-6 desaturase): fads2.
* Icosenoyl-CoA => (8Z,11Z)-Icosadienoyl-CoA. Icosenoyl-CoA + 2 Ferrocytochrome b5 + Oxygen + 2 H+ <=> (8Z,11Z)-Icosadienoyl-CoA + 2 Ferricytochrome b5 + 2 H2O (R12168, EC 1.14.19.3). Catalysed by acyl-CoA 6-desaturase (Delta-6 desaturase): fads2.
* (11Z,14Z,17Z)-Icosatrienoyl-CoA => (8Z,11Z,14Z,17Z)-Icosatetraenoyl-CoA. (11Z,14Z,17Z)-Icosatrienoyl-CoA + 2 Ferrocytochrome b5 + Oxygen + 2 H+ <=> (8Z,11Z,14Z,17Z)-Icosatetraenoyl-CoA + 2 Ferricytochrome b5 + 2 H2O (R12170, EC 1.14.19.3). Catalysed by acyl-CoA 6-desaturase (Delta-6 desaturase): fads2.
* (5Z,8Z,11Z,14Z,17Z)-Icosapentaenoyl-CoA => (5Z,8Z,11Z,14Z,17Z)-Icosapentaenoic acid. (5Z,8Z,11Z,14Z,17Z)-Icosapentaenoyl-CoA + H2O <=> CoA + (5Z,8Z,11Z,14Z,17Z)-Icosapentaenoic acid (R08179, EC 3.1.2.2). Catalysed by acyl-coenzyme A thioesterase 1/2/4: 134021250, acot20.
* (11Z,14Z)-Icosadienoyl-CoA => 8,11,14-Eicosatrienoyl-CoA. (11Z,14Z)-Icosadienoyl-CoA + 2 Ferrocytochrome b5 + Oxygen + 2 H+ <=> 8,11,14-Eicosatrienoyl-CoA + 2 Ferricytochrome b5 + 2 H2O (R12171, EC 1.14.19.3). Catalysed by acyl-CoA 6-desaturase (Delta-6 desaturase): fads2.
* 8,11,14-Eicosatrienoyl-CoA => Dihomo-gamma-linolenate. 8,11,14-Eicosatrienoyl-CoA + H2O <=> CoA + Dihomo-gamma-linolenate (R08182, EC 3.1.2.2). Catalysed by acyl-coenzyme A thioesterase 1/2/4: 134021250, acot20.
* Arachidonyl-CoA => Arachidonate. Arachidonyl-CoA + H2O <=> CoA + Arachidonate (R08183, EC 3.1.2.2). Catalysed by acyl-coenzyme A thioesterase 1/2/4: 134021250, acot20.
* Palmitoyl-CoA => Sapienoyl-CoA. Palmitoyl-CoA + 2 Ferrocytochrome b5 + Oxygen + 2 H+ <=> Sapienoyl-CoA + 2 Ferricytochrome b5 + 2 H2O (R12172, EC 1.14.19.3). Catalysed by acyl-CoA 6-desaturase (Delta-6 desaturase): fads2.

## Other genes on the map
* 134025116: bile acid-CoA:amino acid N-acyltransferase [K00659; EC 2.3.1.65, 3.1.2.27, 3.1.2.2]
* elovl5 (134022059): elongation of very long chain fatty acids protein 5 [K10244; EC 2.3.1.199]
* elovl8b (134012796): elongation of very long chain fatty acids protein 4 [K10249; EC 2.3.1.199]
* elovl4a (134022959): elongation of very long chain fatty acids protein 4 [K10249; EC 2.3.1.199]
* elovl4b (134024604): elongation of very long chain fatty acids protein 4 [K10249; EC 2.3.1.199]
* elovl8a (134036953): elongation of very long chain fatty acids protein 4 [K10249; EC 2.3.1.199]
* elovl7a (134015035): elongation of very long chain fatty acids protein 7 [K10250; EC 2.3.1.199]

Name of this pathway: Biosynthesis of unsaturated fatty acids - Osmerus eperlanus (European smelt)
KEGG pathway oep01040
Class: Metabolism > Lipid metabolism

## Modules complete in this genome
* Fatty acid elongation in endoplasmic reticulum (M00415)
* beta-Oxidation, peroxisome, VLCFA (M00861)
